Organism: Actinomadura syzygii. Proteins placed by automatic annotation (unreviewed entries).

Sub-pathway: phenylpyruvate from prephenate
Step 1 of 1: prephenate dehydratase (EC 4.2.1.51). Genes: pheA (FXF65_04100, A0A5D0UMS3)
  prephenate + H(+) = 3-phenylpyruvate + CO2 + H2O [RHEA:21648]

Pathway: L-phenylalanine biosynthesis (amino-acid biosynthesis) in Actinomadura syzygii.
